Vesicle trafficking > post-Golgi trafficking > coat protein recruiting > ARF-GTPase activation > class II ARF-GAP protein
Beta vulgaris, MapMan bin assignment (PLAZA 5.0)

Identifier: 22.3.2.3.2
Parent bin: Vesicle trafficking > post-Golgi trafficking > coat protein recruiting > ARF-GTPase activation

Genes assigned to this bin (4):
EL10Ac4g08064, EL10Ac5g11600, EL10Ac5g12116, EL10Ac8g20620
